Organism: Canis lupus familiaris
Source: Rat Genome Database Pathway Ontology annotations
Evidence codes: ISO sequence orthology

Genes annotated directly: ISO from SMPDB (36):
- LOC100687127 (thioredoxin-like)
- XDH (xanthine dehydrogenase)
- ADSL (adenylosuccinate lyase)
- PPAT (phosphoribosyl pyrophosphate amidotransferase)
- LOC487740
- GUK1 (guanylate kinase 1)
- ADA (adenosine deaminase)
- NT5C2 (5'-nucleotidase, cytosolic II)
- AMPD1 (adenosine monophosphate deaminase 1)
- DGUOK (deoxyguanosine kinase)
- PAICS (phosphoribosylaminoimidazole carboxylase and phosphoribosylaminoimidazolesuccinocarboxamide synthase)
- ITPA (inosine triphosphatase)
- GMPR (guanosine monophosphate reductase)
- RRM1 (ribonucleotide reductase catalytic subunit M1)
- HPRT1 (hypoxanthine phosphoribosyltransferase 1)
- PDE10A (phosphodiesterase 10A)
- ENTPD5 (ectonucleoside triphosphate diphosphohydrolase 5 (inactive))
- ADCY10 (adenylate cyclase 10)
- PNP (purine nucleoside phosphorylase)
- PDE4D (phosphodiesterase 4D)
- NUDT5 (nudix hydrolase 5)
- APRT (adenine phosphoribosyltransferase)
- GDA (guanine deaminase)
- ATIC (5-aminoimidazole-4-carboxamide ribonucleotide formyltransferase/IMP cyclohydrolase)
- GUCY1B1 (guanylate cyclase 1 soluble subunit beta 1)
- RRM2 (ribonucleotide reductase regulatory subunit M2)
- ENTPD8 (ectonucleoside triphosphate diphosphohydrolase 8)
- IMPDH1 (inosine monophosphate dehydrogenase 1)
- AK1 (adenylate kinase 1)
- ATAD1 (ATPase family AAA domain containing 1)
- PFAS (phosphoribosylformylglycinamidine synthase)
- GUCY1A2 (guanylate cyclase 1 soluble subunit alpha 2)
- NME6 (NME/NM23 nucleoside diphosphate kinase 6)
- ADSS2 (adenylosuccinate synthase 2)
- NUDT2 (nudix hydrolase 2)
- GMPS (guanine monophosphate synthase)

Pathway: xanthinuria pathway
Xanthinuria is a rare genetic disorder due to alterations in the purine metabolic pathway causing accumulation of xanthine and resulting in a range of symptoms. There are two types of disorders with similar clinical manifestations.
Identifier: PW:0001590
Synonyms: xanthine dehydrogenase deficiency pathway; xanthinuria disease pathway
Parent terms: is a inborn error of purine-pyrimidine metabolism pathway
Child terms with annotated genes: xanthinuria  type I pathway (36); xanthinuria type II pathway (36)
